(R)-pantothenate biosynthesis in Pantoea vagans

Class: Cofactor biosynthesis. Proteins placed by automatic annotation (unreviewed entries).

Sub-pathway: (R)-pantoate from 3-methyl-2-oxobutanoate
Step 1 of 2: 3-methyl-2-oxobutanoate hydroxymethyltransferase (EC 2.1.2.11). Genes: panB (LK04_15095, A0A0U3TL64)
  (6R)-5,10-methylene-5,6,7,8-tetrahydrofolate + 3-methyl-2-oxobutanoate + H2O = 2-dehydropantoate + (6S)-5,6,7,8-tetrahydrofolate [RHEA:11824]
Step 2 of 2: 2-dehydropantoate 2-reductase (EC 1.1.1.169). Genes: LK04_06340 (A0A0U3UQ43), LK04_14030 (A0A0U3UTI6)
  (R)-pantoate + NADP(+) = 2-dehydropantoate + NADPH + H(+) [RHEA:16233]

Sub-pathway: beta-alanine from L-aspartate
Step 1 of 1: aspartate 1-decarboxylase (EC 4.1.1.11). Genes: panD (LK04_15105, A0A0U3UDM7)
  L-aspartate + H(+) = beta-alanine + CO2 [RHEA:19497]

Sub-pathway: (R)-pantothenate from (R)-pantoate and beta-alanine
Step 1 of 1: pantoate--beta-alanine ligase (AMP-forming) (EC 6.3.2.1). Genes: panC (LK04_15100, A0A0U3JY33)
  (R)-pantoate + beta-alanine + ATP = (R)-pantothenate + AMP + diphosphate + H(+) [RHEA:10912]
